Medicarpin biosynthesis

Organism: Setaria italica
Source: Plant Reactome R-SIT-1119453; GO: flavonoid phytoalexin biosynthetic process (GO:0009716)

Inferred computationally, by protein orthology, from the curated rice pathway; names of forms and residue numbers follow that pathway's proteins.

Parent pathway: Secondary metabolism

Steps:

Reaction 1: 2-hydroxyformononetin+NADPH->(-)-vestitone+NADP+
Equation: 2-hydroxyformononetin + NADPH + H+ -> (-)-vestitone + NADP+
Takes place in: cytosol
Catalysed by: Homologues of isoflavone reductase homolog IRL (LOC_OS01G01650.1), 2'-hydroxyisoflavone reductase activity (EC 1.3.1.45)
Where:
  Homologues of isoflavone reductase homolog IRL (LOC_OS01G01650.1) = any of SETIT_002414mg, LOC101775694, LOC101774610, LOC101775286, LOC101776095

Genes (5): LOC101774610, LOC101775286, LOC101775694, LOC101776095, SETIT_002414mg